One subsystem of EMBL GEMs Nissabacter archeti 2134, a genome-scale metabolic model of Nissabacter archeti 2134: 6 reactions and 7 genes.
The model file names no subsystems; reactions are grouped by the subsystem or pathway that their identifiers have in BiGG, VMH, KEGG or MetaCyc, so a group may be only a fragment of its pathway.

1. Catechol 1,2-dioxygenase;, EC 1.13.11.1
   O2 + Catechol -> 2 H+ + Cis,cis-Muconate  (cytosol)
   Genes: WP_072928150.1

2. Muconate cycloisomerase, EC 5.5.1.1
   H+ + Cis,cis-Muconate <-> Mucolactone  (cytosol)
   Genes: WP_072928147.1

3. Mucolactone isomerase, EC 5.3.3.4
   Mucolactone <-> 5-Oxo-4,5-dihydrofuran-2-acetate  (cytosol)
   Genes: WP_072928149.1

4. 3-oxoadipate enol-lactone hydrolase, EC 3.1.1.24
   H2O + 5-Oxo-4,5-dihydrofuran-2-acetate -> H+ + 3-Oxoadipate  (cytosol)
   Genes: WP_072928146.1

5. 3-oxoadipate CoA-transferase, EC 2.8.3.6
   Succinyl-CoA + 3-Oxoadipate -> 3-Oxoadipyl-CoA + Succinate  (cytosol)
   Genes: WP_072928135.1 and WP_072928143.1

6. Dehydroshikimate dehydratase, EC 4.2.1.118
   3-Dehydroshikimate -> H2O + 3,4-Dihydroxybenzoate  (cytosol)
   Genes: WP_072927823.1

Subsystem: Aromatic Compounds Degradation, B Ketoadipate pathway